# Monobactam biosynthesis - Pseudoalteromonas arctica
KEGG pathway part00261
Organism: Pseudoalteromonas arctica (Prokaryotes > Bacteria > other Gammaproteobacteria > Pseudoalteromonas)
Genes are placed on KEGG's reference pathway by orthology. The organism may not use every step.
Class: Metabolism > Biosynthesis of other secondary metabolites

[Reactions]
* L-Aspartate => 4-Phospho-L-aspartate. ATP + L-Aspartate <=> ADP + 4-Phospho-L-aspartate (R00480, EC 2.7.2.4). Catalysed by aspartate kinase: lysC (PARC_a3310), lysC (PARC_a1514); bifunctional aspartokinase / homoserine dehydrogenase 1: thrA (PARC_a3159); bifunctional aspartokinase / homoserine dehydrogenase 2: metL (PARC_a0418).
* Sulfate => Adenylyl sulfate. ATP + Sulfate <=> Diphosphate + Adenylyl sulfate (R00529, EC 2.7.7.4). Catalysed by sulfate adenylyltransferase subunit 1: cysN (PARC_a0280); sulfate adenylyltransferase subunit 2: cysD (PARC_a0281).
* Pyruvate + L-Aspartate 4-semialdehyde => (2S,4S)-4-Hydroxy-2,3,4,5-tetrahydrodipicolinate. L-Aspartate 4-semialdehyde + Pyruvate <=> (2S,4S)-4-Hydroxy-2,3,4,5-tetrahydrodipicolinate + H2O (R10147, EC 4.3.3.7). Catalysed by 4-hydroxy-tetrahydrodipicolinate synthase: dapA (PARC_a0195), dapA (PARC_b0603).
* (2S,4S)-4-Hydroxy-2,3,4,5-tetrahydrodipicolinate => 2,3,4,5-Tetrahydrodipicolinate. 2,3,4,5-Tetrahydrodipicolinate + NAD+ + H2O <=> (2S,4S)-4-Hydroxy-2,3,4,5-tetrahydrodipicolinate + NADH + H+ (R04198, EC 1.17.1.8). Catalysed by 4-hydroxy-tetrahydrodipicolinate reductase: dapB (PARC_a1490).
* (2S,4S)-4-Hydroxy-2,3,4,5-tetrahydrodipicolinate => 2,3,4,5-Tetrahydrodipicolinate. 2,3,4,5-Tetrahydrodipicolinate + NADP+ + H2O <=> (2S,4S)-4-Hydroxy-2,3,4,5-tetrahydrodipicolinate + NADPH + H+ (R04199, EC 1.17.1.8). Catalysed by 4-hydroxy-tetrahydrodipicolinate reductase: dapB.

[Other genes on the map]
* asd (PARC_a1192): aspartate-semialdehyde dehydrogenase [K00133; EC 1.2.1.11]
* asd (PARC_b0793): aspartate-semialdehyde dehydrogenase [K00133; EC 1.2.1.11]
